# Phenylalanine metabolism - Helicobacter pullorum
KEGG pathway hpul00360
Organism: Helicobacter pullorum (Prokaryotes > Bacteria > Campylobacterota > Helicobacter)
Projected from a reference pathway through KEGG orthologs, so not all of it need apply to this organism.
Only part of this genome's gene assignments is listed here.
Class: Metabolism > Amino acid metabolism

## Reactions
- Phenylpyruvate <=> L-Phenylalanine. L-Phenylalanine + 2-Oxoglutarate <=> Phenylpyruvate + L-Glutamate (R00694, EC 2.6.1.1, 2.6.1.9). Catalysed by aspartate aminotransferase: NCTC13154_00696; histidinol-phosphate aminotransferase: hisC (NCTC13154_01199).
